A KEGG organism pathway
Organism: Macrobrachium nipponense (oriental river prawn) (Eukaryotes > Animals > other Arthropods > Crustaceans)
The steps and any description are KEGG's general ones. This genome's genes are matched to them by orthology.

[Reaction sequence 1 (genes listed for only part of it)]
1) UDP-glucose <=> UDP-glucuronate. UDP-glucose + H2O + 2 NAD+ <=> UDP-glucuronate + 2 NADH + 2 H+ (R00286, EC 1.1.1.22). Catalysed by UDPglucose 6-dehydrogenase: sgl (135213176).
2) UDP-glucuronate <=> beta-D-Glucuronoside. UDP-glucuronate + ROH <=> UDP + beta-D-Glucuronoside (R01383, EC 2.4.1.17). Catalysed by glucuronosyltransferase: 135213423, 135219866, 135221087, 135207970, 135213027.
3) beta-D-Glucuronoside => D-Glucuronate. H2O + beta-D-Glucuronoside <=> D-Glucuronate + Alcohol (R01478, EC 3.2.1.31). Catalysed by beta-glucuronidase: 135213624, 135203770.
4) D-Glucuronate <=> L-Gulonate. L-Gulonate + NADP+ <=> D-Glucuronate + NADPH + H+ (R01481, EC 1.1.1.2). Catalysed by alcohol dehydrogenase (NADP+): 135211876, 135211878, 135211880, 135212034, 135212038.
5) L-Gulonate <=> 3-Dehydro-L-gulonate. L-Gulonate + NAD+ <=> 3-Dehydro-L-gulonate + NADH + H+ (R02640, EC 1.1.1.45). Catalysed by L-gulonate 3-dehydrogenase: 135196959.
6) 3-Dehydro-L-gulonate <=> L-Xylulose. Reaction R01905. No gene is listed for this step.
7) L-Xylulose <=> Xylitol. Xylitol + NADP+ <=> L-Xylulose + NADPH + H+ (R01904, EC 1.1.1.10). Catalysed by L-xylulose reductase: 135217333.
8) Xylitol <=> D-Xylulose. Xylitol + NAD+ <=> D-Xylulose + NADH + H+ (R01896, EC 1.1.1.14). Catalysed by L-iditol 2-dehydrogenase: 135205661, 135205663, 135205801, 135205803.
9) D-Xylulose <=> D-Xylulose 5-phosphate. ATP + D-Xylulose <=> ADP + D-Xylulose 5-phosphate (R01639, EC 2.7.1.17). Catalysed by xylulokinase: 135194849.

[Further reactions]
* D-Glucose 1-phosphate => UDP-glucose. UTP + D-Glucose 1-phosphate <=> Diphosphate + UDP-glucose (R00289, EC 2.7.7.9). Catalysed by UTP--glucose-1-phosphate uridylyltransferase: 135221637, 135225189.
* Xylitol <=> D-Xylose. Xylitol + NADP+ <=> D-Xylose + NADPH + H+ (R01431, EC 1.1.1.21). Catalysed by aldehyde reductase: 135197723.
* D-Xylose => D-Xylonolactone. D-Xylose + NADP+ <=> D-Xylonolactone + NADPH + H+ (R01430, EC 1.1.1.179). Catalysed by dihydrodiol dehydrogenase / D-xylose 1-dehydrogenase (NADP): 135202530, 135208595.
* D-Xylose <=> D-Xylulose (R01432, EC 5.3.1.5). Catalysed by xylose isomerase: 135200917, 135200918, 135201257, 135212497.
* D-Ribulose 5-phosphate <=> D-Xylulose 5-phosphate (R01529, EC 5.1.3.1). Catalysed by ribulose-phosphate 3-epimerase: 135200822.
* D-Ribulose <=> D-Ribulose 5-phosphate. ATP + D-Ribulose <=> ADP + D-Ribulose 5-phosphate (R01526, EC 2.7.1.47). Catalysed by D-ribulokinase: 135218134, 135218367.
* L-Arabitol <=> L-Arabinose. L-Arabitol + NAD+ <=> L-Arabinose + NADH + H+ (R01758, EC 1.1.1.21). Catalysed by aldehyde reductase: 135197723.
* L-Arabitol <=> L-Arabinose. L-Arabitol + NADP+ <=> L-Arabinose + NADPH + H+ (R01759, EC 1.1.1.21). Catalysed by aldehyde reductase: 135197723.
* D-Ribitol 5-phosphate <=> CDP-ribitol. CTP + D-Ribitol 5-phosphate <=> Diphosphate + CDP-ribitol (R02921, EC 2.7.7.40). Catalysed by D-ribitol-5-phosphate cytidylyltransferase: 135210868.

[Compounds on the reference map, across all species]
Pyruvate; 2-Oxoglutarate; UDP-glucose; D-Glucose 1-phosphate; Glycerone phosphate; Glycerol; UDP-glucuronate; D-Xylose; D-Glucuronate; D-Ribulose 5-phosphate; 2-Dehydro-3-deoxy-D-gluconate; D-Arabinose; D-Xylulose 5-phosphate; L-Arabinose; Glycolaldehyde; D-Ribulose; D-Xylulose; L-Xylulose; D-Galacturonate; Xylitol; 2,5-Dioxopentanoate; Pectate; Ribitol; D-Lyxose; D-Xylonate; L-Ribulose; D-Mannonate; L-Arabitol; D-Tagaturonate; 3-Dehydro-L-gulonate; Pectin; CDP-ribitol; L-Gulonate; D-Altronate; D-Fructuronate; D-Ribitol 5-phosphate; L-Ribulose 5-phosphate; L-Lyxose; D-Arabitol; D-Xylonolactone; Digalacturonate; L-Glyceraldehyde; D-Xylono-1,4-lactone; beta-D-Glucuronoside; L-Xylulose 5-phosphate; 2-Dehydro-3-deoxy-D-xylonate; 5-Dehydro-4-deoxy-D-glucuronate; (4S)-4,6-Dihydroxy-2,5-dioxohexanoate; (4R,5S)-4,5,6-Trihydroxy-2,3-dioxohexanoate; D-Glucuronate 1-phosphate; L-Xylonate; L-Lyxonate; 4-(4-Deoxy-alpha-D-gluc-4-enuronosyl)-D-galacturonate; L-Xylulose 1-phosphate; 3-Dehydro-L-gulonate 6-phosphate; L-Galactonate; 2-Dehydro-3-deoxy-L-galactonate; D-Ribulose 1-phosphate; 4-Deoxy-L-threo-hex-4-enopyranuronate

The pathway described above: Pentose and glucuronate interconversions - Macrobrachium nipponense (oriental river prawn)
KEGG pathway mnz00040
Class: Metabolism > Carbohydrate metabolism

[Modules complete in this genome]
* Glucuronate pathway (uronate pathway) (M00014)

[Related pathways]
* Glycolysis / Gluconeogenesis; Citrate cycle (TCA cycle); Pentose phosphate pathway; Galactose metabolism; Ascorbate and aldarate metabolism; Starch and sucrose metabolism; Amino sugar and nucleotide sugar metabolism; Glycerolipid metabolism; Inositol phosphate metabolism; Riboflavin metabolism
